Organism: Lolium perenne
Source: MapMan bin assignment (PLAZA 5.0)

Genes assigned to this bin (2):
- V3.Lp_chr2_0G20970
- V3.Lp_chr2_0G22638

MapMan bin: Vesicle trafficking > Golgi-ER retrograde trafficking > Coat protein I (COPI) coatomer machinery > coat protein complex > subunit epsilon
Identifier: 22.2.1.1.3
Parent bin: Vesicle trafficking > Golgi-ER retrograde trafficking > Coat protein I (COPI) coatomer machinery > coat protein complex
